One subsystem of AGORA2 Lactobacillus parabuchneri FAM21829, a genome-scale metabolic model of Lactobacillus parabuchneri FAM21829, version 2.01: 16 reactions and 14 genes.
Reactions are grouped by the subsystem they have in other AGORA2 strains.

1. 2-Acetolactate pyruvate-lyase (carboxylating), EC 2.2.1.6
   (S)-2-Acetolactate + Thiamine diphosphate <=> Hydroxy ethyl Thiamin diphosphate + Pyruvate  (cytoplasm)
   Genes: FAM21829_RS04000

2. pyruvatethiamin diphosphate acetaldehydetransferase, EC 2.2.1.6
   H+ + Pyruvate + Thiamine diphosphate => CO2 + Hydroxy ethyl Thiamin diphosphate  (cytoplasm)
   Genes: FAM21829_RS04000 or (FAM21829_RS00210 and FAM21829_RS00205)

3. acyl-CoA dehydrogenase (Isobutiryl-CoA), EC 1.3.8.1
   2 isobutyryl-CoA(4-) + O2 => 2 2-Methylprop-2-enoyl-CoA + 2 H2O  (cytoplasm)
   Genes: FAM21829_RS02300

4. 3 hydroxyisobutyrate dehydrogenase, EC 1.1.1.31
   3-hydroxy-2-methylpropanoate + NAD+ => 2-methyl-3-oxopropanoate + H+ + NADH  (cytoplasm)
   Genes: FAM21829_RS04060 or FAM21829_RS08730 or FAM21829_RS04595

5. Isoleucine Transaminase, EC 2.6.1.42
   2-Oxoglutarate + L-isoleucine <=> 3-methyl-2-oxopentanoate + L-glutamate  (cytoplasm)
   Genes: FAM21829_RS00350 or FAM21829_RS00345

6. 2-oxoisovalerate dehydrogenase (acylating; 3-methyl-2-oxopentanoate), EC 1.2.1.25
   3-methyl-2-oxopentanoate + CoA + NAD+ => 2-methylbutanoyl-CoA(4-) + CO2 + NADH  (cytoplasm)

7. (S)-2-methylbutanoyl-CoA:oxygen 2,3-oxidoreductase, EC 1.3.8.1
   2 2-methylbutanoyl-CoA(4-) + O2 => 2 2-methylcrotonoyl-CoA(4-) + 2 H2O  (cytoplasm)
   Genes: FAM21829_RS02300

8. Leucine Transaminase, EC 2.6.1.42, 2.6.1.6, 2.6.1.67
   2-Oxoglutarate + L-leucine <=> 4-methyl-2-oxopentanoate + L-glutamate  (cytoplasm)
   Genes: FAM21829_RS00350 or FAM21829_RS00345

9. 2-oxoisovalerate dehydrogenase (acylating; 4-methyl-2-oxopentaoate), EC 1.2.1.25
   4-methyl-2-oxopentanoate + CoA + NAD+ <=> CO2 + Isovaleryl-CoA + NADH  (cytoplasm)

10. Valine Transaminase, EC 2.6.1.42, 2.6.1.6
   2-Oxoglutarate + L-valine <=> 3-methyl-2-oxobutanoate + L-glutamate  (cytoplasm)
   Genes: FAM21829_RS00345 or FAM21829_RS00350

11. 3-methyl-2-oxobutanoate synthase, EC 2.3.3.13, 4.1.3.12
   3-Carboxy-3-hydroxy-4-methylpentanoate + CoA + H+ <=> 3-methyl-2-oxobutanoate + Acetyl-CoA + H2O  (cytoplasm)
   Genes: FAM21829_RS04645

12. 3-isopropylmalate dehydrogenase (EC 1.1.1.85)
   3-Carboxy-2-hydroxy-4-methylpentanoate + NAD+ <=> 3-Carboxy-4-methyl-2-oxopentanoate + H+ + NADH  (cytoplasm)
   Genes: FAM21829_RS04650

13. 3-isopropylmalate dehydratase, EC 4.2.1.33
   3-Carboxy-2-hydroxy-4-methylpentanoate <=> 2-Isopropylmaleate + H2O  (cytoplasm)
   Genes: FAM21829_RS04660 or FAM21829_RS04655 or (FAM21829_RS04660 and FAM21829_RS04655)

14. 2-isopropylmalate hydratase, EC 4.2.1.33
   2-Isopropylmaleate + H2O <=> 3-Carboxy-3-hydroxy-4-methylpentanoate  (cytoplasm)
   Genes: FAM21829_RS04660 or FAM21829_RS04655 or (FAM21829_RS04660 and FAM21829_RS04655)

15. Lipoamide synthase, EC 1.2.4.1
   S-Acetyldihydrolipoamide + Thiamine diphosphate => Hydroxy ethyl Thiamin diphosphate + lipoamide  (cytoplasm)
   Genes: FAM21829_RS00205 and FAM21829_RS00210

16. 2-Methylacetyl-CoA thiolase, EC 2.3.1.16
   2-methylacetoacetyl-CoA(4-) + CoA => Acetyl-CoA + Propanoyl-CoA  (cytoplasm)
   Genes: FAM21829_RS05110

Genes: FAM21829_RS04645, FAM21829_RS04000, FAM21829_RS00210, FAM21829_RS00205, FAM21829_RS02300, FAM21829_RS04060, FAM21829_RS08730, FAM21829_RS04595, FAM21829_RS00350, FAM21829_RS00345, FAM21829_RS04650, FAM21829_RS04660, FAM21829_RS04655, FAM21829_RS05110

Subsystem: Valine, leucine, and isoleucine metabolism